Gut microbiome atlas model msp_1978, a genome-scale metabolic model of unclassified Bacteroidales (metagenomic species pangenome msp_1978): subsystems with one or two reactions
The model file names no subsystems; reactions are grouped by the subsystem or pathway that their identifiers have in BiGG, VMH, KEGG or MetaCyc, so a group may be only a fragment of its pathway.

(aminomethyl)phosphonate degradation
- H2O + PPi -> 2 Phosphate + 2 H+ in the cytosol. Pyrophosphate phosphohydrolase (EC 3.6.1.1), no gene assigned.

pyruvate fermentation to acetate and lactate I
- NAD + CoA + Pyruvate -> NADH + CO2 + Acetyl-CoA in the cytosol. pyruvate:NAD+ 2-oxidoreductase (CoA-acetylating) (EC 1.2.4.1, 1.8.1.4, 2.3.1.12, 1.2.1.51), no gene assigned.

superoxide radicals degradation
- 2 O2- -> O2 + H2O2 in the cytosol. Superoxide:superoxide oxidoreductase (EC 1.15.1.1), no gene assigned.

glucose and glucose-1-phosphate degradation
- H2O + Glucose-1-phosphate -> Phosphate + D-Glucose + H+ in the cytosol. D-Glucose-1-phosphate phosphohydrolase (EC 3.1.3.10), no gene assigned.

Carbon fixation pathways in prokaryotes
- Acetyl-CoA + Oxaloacetate -> (3S)-Citryl-CoA in the cytosol. (3S)-Citryl-CoA oxaloacetate-lyase (EC 4.1.3.34), no gene assigned.

superpathway of chorismate metabolism
- H2O + GTP -> Formate + H+ + 7,8-Dihydroneopterin 3'-triphosphate in the cytosol. GTP 7,8-8,9-dihydrolase (EC 3.5.4.16), no gene assigned.

S-methyl-5-thio-alpha-D-ribose 1-phosphate degradation II
- MTTL + O-Acetyl-L-homoserine -> Acetate + L-Methionine + H+ in the cytosol. O-Acetyl-L-homoserine acetate-lyase (adding methanethiol) (EC 2.5.1.49, 4.2.99.10), no gene assigned.

sorbitol biosynthesis II
- D-Glucose + D-Fructose -> Gluconolactone + Sorbitol in the cytosol. D-Glucose:D-fructose oxidoreductase (EC 1.1.99.28), no gene assigned.

beta-alanine biosynthesis II
- ATP + CoA + H+ + Propionate -> PPi + AMP + Propionyl-CoA in the cytosol. Propanoate:CoA ligase (AMP-forming) (EC 6.2.1.17, 6.2.1.1), no gene assigned.

glycerol degradation V
- Phosphoenolpyruvate + Glycerone -> Pyruvate + Glycerone-phosphate in the cytosol. Phosphoenolpyruvate:glycerone phosphotransferase (EC 2.7.1.121), no gene assigned.

choline-O-sulfate degradation
- H2O + Choline sulfate -> Sulfate + H+ + Choline in the cytosol. Choline sulfate sulfohydrolase (EC 3.1.6.6), no gene assigned.

Carbon fixation in photosynthetic organisms
- D-fructose-6-phosphate + Glyceraldehyde3-phosphate <-> D-Xylulose5-phosphate + D-Erythrose4-phosphate in the cytosol. D-Fructose 6-phosphate:D-glyceraldehyde-3-phosphate glycolaldehyde (EC 2.2.1.1), no gene assigned.
- Sedoheptulose 1,7-bisphosphate <-> Glycerone-phosphate + D-Erythrose4-phosphate in the cytosol. Sedoheptulose 1,7-bisphosphate D-glyceraldehyde-3-phosphate-lyase (EC 4.1.2.13), no gene assigned.

Fatty acid elongation
- CoA + 3-Oxohexanoyl-CoA -> Acetyl-CoA + Butyryl-CoA in the cytosol. Acetyl-CoA:acetyl-CoA C-acetyltransferase (EC 2.3.1.9, 2.3.1.16), no gene assigned.

Toluene degradation
- H2O + NAD + p-Hydroxybenzaldehyde -> NADH + 2 H+ + 4-Hydroxybenzoate in the cytosol. 4-hydroxybenzaldehyde:NAD+ oxidoreductase (EC 1.2.1.28, 1.2.1.64, 1.2.1.67), no gene assigned.
- 4-Methylmuconolactone <-> H+ + 3-Methyl-cis,cis-muconate in the cytosol. 4-Methylmuconolactone lyase (decyclizing) (EC 5.5.1.1), no gene assigned.

superpathway of (Kdo)2-lipid A biosynthesis
- D-Arabinose5-phosphate <-> D-Ribulose5-phosphate in the cytosol. D-Arabinose-5-phosphate ketol-isomerase (EC 5.3.1.13), no gene assigned.

succinoglycan biosynthesis
- UDP-galactose + Undecaprenylphosphate <-> UMP + alpha-D-Galactosyl-diphosphoundecaprenol in the cytosol. UDP galactose:undecaprenyl-phosphate galactose phosphotransferase (EC 2.7.8.6), no gene assigned.

D-arabinose degradation II
- D-Arabinose <-> D-Ribulose in the cytosol. D-Arabinose ketol-isomerase (EC 5.3.1.3), no gene assigned.

4-hydroxyphenylacetate degradation
- 4-Hydroxy-2-ketopimelate <-> Pyruvate + 4-Oxobutanoate in the cytosol. 4-hydroxy-2-oxo-heptandioate succinate semialdehyde-lyase (EC 4.1.2.-), no gene assigned.

L-idonate degradation
- NADH + H+ + 5-Dehydrogluconate -> NAD + GLCN in the cytosol. D-Gluconate:NAD+ 5-oxidoreductase (EC 1.1.1.69), no gene assigned.
- NADPH + H+ + 5-Dehydrogluconate -> NADP + GLCN in the cytosol. D-Gluconate:NADP+ 5-oxidoreductase (EC 1.1.1.69), no gene assigned.

sedoheptulose bisphosphate bypass
- ATP + Sedoheptulose7-phosphate -> ADP + Sedoheptulose 1,7-bisphosphate in the cytosol. ATP:Sedoheptulose 7-phosphate 1-phosphotransferase (EC 2.7.1.11), no gene assigned.

homospermidine biosynthesis
- Putrescine + Spermidine <-> 1,3-Propanediamine + Homospermidine in the cytosol. Spermidine:putrescine 4-aminobutyltransferase (EC 2.5.1.45, 2.5.1.44), no gene assigned.

L-lysine biosynthesis I
- Pyruvate + L-Aspartate4-semialdehyde -> 2 H2O + H+ + Dihydrodipicolinate in the cytosol. L-Aspartate-4-semialdehyde hydro-lyase (adding pyruvate and (EC 4.2.1.52), no gene assigned.

L-carnitine degradation II
- NAD + Carnitine <-> NADH + H+ + 3-Dehydrocarnitine in the cytosol. Carnitine:NAD+ 3-oxidoreductase (EC 1.1.1.108), no gene assigned.

glycocholate metabolism (bacteria)
- NADH + H+ + 3alpha,12alpha-Dihydroxy-7-oxo-5beta-cholanate -> NAD + Cholate in the cytosol. 3alpha,7alpha,12alpha-Trihydroxy-5beta-cholanate:NAD+ (EC 1.1.1.159), no gene assigned.

methylglyoxal degradation VI
- NADH + H+ + D-Lactaldehyde -> NAD + (R)-1,2-Propanediol in the cytosol. (R)-Propane-1,2-diol:NAD+ oxidoreductase (EC 1.1.1.77), no gene assigned.

superpathway of seleno-compound metabolism
- O-Acetyl-L-serine + Selenide <-> Acetate + H+ + Selenocysteine in the cytosol. O3-Acetyl-L-serine acetate-lyase (adding hydrogen sulfide) (EC 2.5.1.47), no gene assigned.

Caprolactam degradation
- H2O + 2-Oxepanone -> H+ + 6-Hydroxyhexanoate in the cytosol. epsilon-Caprolactone lactonohydrolase (EC 3.1.1.17), no gene assigned.
- FADH2 + 5-Carboxy-2-pentenoyl-CoA -> FAD + Adipyl-CoA in the cytosol. dicarboxylate acyl-coa dehydrogenase (c6:0) (EC 1.3.99.-), no gene assigned.

catechol degradation to beta-ketoadipate
- Muconolactone <-> H+ + cis,cis-Muconate in the cytosol. 2,5-Dihydro-5-oxofuran-2-acetate lyase (decyclizing) (EC 5.5.1.1), no gene assigned.

enterobacterial common antigen biosynthesis
- 2-Oxoglutarate + dTDP-4-amino-4,6-dideoxy-D-galactose -> L-Glutamate + dTDP-4-oxo-6-deoxy-D-glucose in the cytosol. dTDP-4-amino-4,6-dideoxy-D-galactose:2-oxoglutarate aminotransferase (EC 2.6.1.59, 2.6.1.33), no gene assigned.
- UDP-N-acetylglucosamine + Undecaprenylphosphate <-> UMP + Undecaprenyl diphospho N-acetyl-glucosamine in the cytosol. UDP-N-acetylglucosamine:undecaprenylphosphate N-acetylglucosamine -1-phosphate transferase (EC 2.7.8.33), no gene assigned.

lactose degradation II
- H2O + 3-Ketolactose -> beta-D-Glucose + 3-Keto-beta-D-galactose in the cytosol. 3-Ketolactose galactohydrolase (EC 3.2.1.23), no gene assigned.

Penicillin and cephalosporin biosynthesis
- H2O + 3 ATP + L-Cysteine + L-Valine + L-2-Aminoadipate -> 3 PPi + 3 AMP + ACV in the cytosol. L-2-aminohexanedioate:L-cysteine:L-valine ligase (AMP-forming, (EC 6.3.2.26), no gene assigned.
- H2O + Penam -> H+ + Penicilloic acid in the cytosol. Penicillin hydrolase (EC 3.5.2.6), no gene assigned.

Styrene degradation
- H2O + 2-Hydroxy-6-oxoocta-2,4,7-trienoate -> H+ + Acrylate + Oxopent-4-enoate in the cytosol. 2-Hydroxy-6-oxoocta-2,4,7-trienoate formylhydrolase (EC 3.7.1.9), no gene assigned.
- NH3 + PACT -> 2 H2O + H+ + Benzyl cyanide in the cytosol. phenylacetonitrile aminohydrolase (EC 3.5.5.1), no gene assigned.

poly(ribitol phosphate) wall teichoic acid biosynthesis I (B. subtilis)
- UDP-N-acetyl-D-mannosamine + Undecaprenyl diphospho N-acetyl-glucosamine <-> UDP + N-Acetyl-beta-D-mannosaminyl-1,4-N-acetyl-D- glucosaminyldiphosphoundecaprenol in the cytosol. UDP-N-acetyl-D-mannosamine:N-acetyl-beta-D- (EC 2.4.1.187), no gene assigned.

acetyl-CoA fermentation to butanoate II
- NADPH + H+ + Acetoacetyl-CoA -> NADP + 3-Hydroxybutanoyl-CoA in the cytosol. (S)-3-Hydroxybutanoyl-CoA:NADP+ oxidoreductase (EC 1.1.1.157), no gene assigned.

Butirosin and neomycin biosynthesis
- NADH + FMN + H+ -> NAD + FMNH2 in the cytosol. FMNH2:NAD+ oxidoreductase (EC 1.5.1.29), no gene assigned.
- NADPH + FMN + H+ -> NADP + FMNH2 in the cytosol. FMNH2:NADP+ oxidoreductase (EC 1.5.1.29), no gene assigned.

Xylene degradation
- H2O + 2-Hydroxy-5-methyl-cis,cis-muconic semialdehyde -> Formate + H+ + 2-Hydroxy-cis-hex-2,4-dienoate in the cytosol. 2-Hydroxy-5-methyl-cis,cis-muconic-semialdehyde formylhydrolase (EC 3.7.1.9), no gene assigned.

Biosynthesis of ansamycins
- ribose-5-phosphate + Aminofructose 6-phosphate -> Sedoheptulose7-phosphate + Iminoerythrose 4-phosphate in the cytosol. sedoheptulose-7-phosphate:D-glyceraldehyde-3-phosphate (EC 2.2.1.1), no gene assigned.
- AminoDHS -> H2O + H+ + AHBA in the cytosol. rxn04448 (EC 4.2.1.144), no gene assigned.

Biosynthesis of vancomycin group antibiotics
- H+ + Pyridoxamine phosphate + dTDP 1-ester with (6R)-5,6-dihydro-4-hydroxy-6-methyl-5-oxo-2H-pyran <-> Pyridoxal phosphate + dTDP-3-amino-2,3,6-trideoxy-D-threo-hexopyranos-4-ulose in the cytosol. rxn04480, no gene assigned.

Naphthalene degradation
- NADH + H+ + 1-Naphthaldehyde -> NAD + 1-Naphthalenemethanol in the cytosol. alcohol:NAD+ oxidoreductase (EC 1.1.1.1), no gene assigned.
- NADH + H+ + 2-Naphthaldehyde -> NAD + (2-Naphthyl)methanol in the cytosol. alcohol:NAD+ oxidoreductase (EC 1.1.1.1), no gene assigned.

Metabolism of xenobiotics by cytochrome P450
- NADP + 1,2-Dihydronaphthalene-1,2-diol -> NADPH + H+ + 1,2-Naphthalenediol in the cytosol. 1,2-Dihydronaphthalene-1,2-diol dehydrogenase (EC 1.3.1.20), no gene assigned.

colanic acid building blocks biosynthesis
- GDP-4-dehydro-D-rhamnose <-> GDP-4-keto-6-L-deoxygalactose in the cytosol. rxn04865 (EC 1.1.1.271), no gene assigned.

kojibiose degradation
- Phosphate + H+ + 2-alpha-D-Glucosyl-D-glucose <-> D-Glucose + beta-D-Glucose 1-phosphate in the cytosol. 2-alpha-D-glucosyl-D-glucose:phosphate beta-D-glucosyltransferase (EC 2.4.1.230), no gene assigned.

2'-deoxymugineic acid phytosiderophore biosynthesis
- 2-Oxoglutarate + Nicotianamine <-> L-Glutamate + 3''-Deamino-3''-oxonicotianamine in the cytosol. nicotianamine:2-oxoglutarate aminotransferase (EC 2.6.1.80), no gene assigned.

oxalate degradation II
- Oxalate + Formyl-CoA <-> Formate + Oxalyl-CoA in the cytosol. formyl-CoA:oxalate CoA-transferase (EC 2.8.3.16), no gene assigned.

long-chain fatty acid activation
- ATP + CoA + H+ + Myristic acid -> PPi + AMP + Myristoyl-CoA in the cytosol. fatty-acid--CoA ligase (tetradecanoate) (EC 6.2.1.3), no gene assigned.

N-Glycan biosynthesis
- GDP-mannose + Dolichyl phosphate <-> GDP + Dolichyl phosphate D-mannose in the cytosol. GDPmannose:dolichyl-phosphate O-beta-D-mannosyltransferase (EC 2.4.1.83), no gene assigned.

S-adenosyl-L-methionine cycle I
- S-Ribosylhomocysteine -> Homocysteine + 4-5-dihydroxy-2-3-pentanedione in the cytosol. S-(5-deoxy-D-ribos-5-yl)-L-homocysteine homocysteine-lyase (EC 4.4.1.21), no gene assigned.

Glycosphingolipid biosynthesis - ganglio series
- H2O + GM1 -> Galactose + GM2 in the cytosol. D-Galactosyl-N-acetyl-D-galactosaminyl-(N-acetylneuraminyl)-D- (EC 3.2.1.23), no gene assigned.
- H2O + GM2 -> N-Acetyl-D-chondrosamine + GM3 in the cytosol. N-Acetyl-D-galactosaminyl-(N-acetylneuraminyl)-D-galactosyl-D- (EC 3.2.1.52), no gene assigned.

UREA CYCLE
- 2 ATP + NH3 + H2CO3 -> 2 ADP + Phosphate + H+ + Carbamoylphosphate in the cytosol. rxn07456 (EC 6.3.5.5), no gene assigned.

vancomycin resistance I
- H2O + Ala-Ala <-> 2 D-Alanine in the cytosol. D-Ala-D-Ala dipeptidase (EC 3.4.13.22, 3.4.17.14), no gene assigned.

Biosynthesis of unsaturated fatty acids
- NADPH + H+ + 3-Oxostearoyl-CoA -> NADP + 3-Hydroxystearoyl-CoA in the cytosol. rxn07573 (EC 1.1.1.-), no gene assigned.

Fluorobenzoate degradation
- H+ + 3-Fluoro-cis,cis-muconate <-> 4-Fluoromuconolactone in the cytosol. 4-fluoromuconolactone lyase (decyclizing) (EC 5.5.1.1), no gene assigned.

heptadecane biosynthesis
- ATP + H+ + ocdca + ACP <-> PPi + AMP + Octadecanoyl-ACP in the cytosol. acyl-[acyl-carrier-protein] synthetase  (n-C18:0) (EC 6.2.1.20), no gene assigned.

9-decynoate biosynthesis
- ATP + H+ + Decanoate + ACP <-> PPi + AMP + Decanoyl-ACP in the cytosol. acyl-[acyl-carrier-protein] synthetase  (n-C10:0) (EC 6.2.1.20), no gene assigned.

superpathway of cytosolic glycolysis (plants), pyruvate dehydrogenase and TCA cycle
- NAD + CoA + 2-Oxoglutarate -> NADH + CO2 + Succinyl-CoA in the cytosol. 2-Oxogluterate dehydrogenase (EC 1.2.4.2, 1.8.1.4, 2.3.1.61), no gene assigned.

superpathway of fatty acid biosynthesis II (plant)
- H2O + Palmitoyl-ACP -> H+ + Palmitate + ACP in the cytosol. fatty-acyl-ACP hydrolase (EC 3.1.2.14), no gene assigned.

superpathway of branched chain amino acid biosynthesis
- NADPH + H+ + 2-Aceto-2-hydroxybutanoate -> NADP + 2,3-Dihydroxy-3-methylvalerate in the cytosol. ketol-acid reductoisomerase (2-Acetolactate) (EC 1.1.1.86), no gene assigned.

superpathway of methylglyoxal degradation
- D-Lactate + Ubiquinone-8 -> Pyruvate + Ubiquinol-8 in the cytosol. D-lactate dehydrogenase (EC 1.1.2.4), no gene assigned.

spermine and spermidine degradation I
- Acetyl-CoA + Spermidine -> CoA + H+ + N1-Acetylspermidine in the cytosol. Spermidine acetyltransferase (EC 2.3.1.57), no gene assigned.

superpathway of phospholipid biosynthesis I (bacteria)
- Glycerol-3-phosphate + strcoa -> CoA + 1-octadecanoyl-sn-glycerol 3-phosphate in the cytosol. stearoyl-glycerol-3-phosphate O-acyltransferase (EC 2.3.1.15), no gene assigned.

Flavone and flavonol biosynthesis
- H2O + Luteolin 7-O-[beta-D-glucuronosyl-(1->2)-beta-D-glucuronide]-4'-O-beta-D- glucuronide -> Glucuronate + Luteolin 7-O-beta-D-diglucuronide in the cytosol. beta-D-glucuronoside glucuronosohydrolase (EC 3.2.1.31), no gene assigned.

1,5-anhydrofructose degradation
- NADPH + H+ + 1,5-Anhydro-D-fructose -> NADP + 1,5-Anhydro-D-mannitol in the cytosol. 1,5-anhydro-D-mannitol:NADP+ oxidoreductase (EC 1.1.1.292), no gene assigned.

sulfide oxidation III (persulfide dioxygenase)
- H2O + O2 + S-Sulfanylglutathione -> GSH + Sulfite in the cytosol. S-sulfanylglutathione:oxygen oxidoreductase (EC 1.13.11.18), no gene assigned.

ketogluconate metabolism
- NADP + L-Sorbosonate <-> NADPH + H+ + 2,5-diketo-D-gluconate in the cytosol. 2-dehydro-L-idonate:NADP+ 5-oxidoreductase (EC 1.1.1.274), no gene assigned.

Limonene and pinene degradation
- H2O + (4S,7R)-4-Isopropenyl-7-methyl-2-oxo-oxepanone -> (3S)-6-Hydroxy-3-isopropenyl-heptanoate in the cytosol. 4-isopropenyl-7-methyloxepan-2-one lactonohydrolase (EC 3.1.1.83), no gene assigned.

ATP biosynthesis
- ADP [cytosol] + Phosphate [cytosol] + 4 H+ [extracellularC] -> H2O [cytosol] + ATP [cytosol] + 3 H+ [cytosol]. ATP synthase (four protons for one ATP) (periplasm) (EC 3.6.3.14, 7.1.2.2), no gene assigned.

L-leucine degradation I
- ADP + Phosphate + Isovaleryl-CoA -> ATP + CoA + Isovaleric acid in the cytosol. 4-Methyl-2-oxopentanoate:NAD+ oxidoreductase (EC 1.2.1.25), no gene assigned.